# Cytoskeleton organisation > plastid movement > actin filament-bundling factor (THRUMIN)

Organism: Oryza sativa Kitaake
Source: MapMan bin assignment (PLAZA 5.0)

Genes assigned to this bin (1):
- OsKitaake01g096000

Identifier: 20.5.3
Parent bin: Cytoskeleton organisation > plastid movement
